Organism: Paenibacillus lemnae. Proteins placed by automatic annotation (unreviewed entries).

Sub-pathway: protein N(6)-(lipoyl)lysine from lipoate
Step 1 of 2: lipoate--protein ligase (EC 6.3.1.20). Genes: HII30_10080 (A0A848M675)
  L-lysyl-[lipoyl-carrier protein] + (R)-lipoate + ATP = N(6)-[(R)-lipoyl]-L-lysyl-[lipoyl-carrier protein] + AMP + diphosphate + H(+) [RHEA:49288]

Pathway: protein lipoylation via exogenous pathway (protein modification) in Paenibacillus lemnae.
